# Fatty acid biosynthesis - Lacinutrix sp. Bg11-31
KEGG pathway laci00061
Organism: Lacinutrix sp. Bg11-31 (Prokaryotes > Bacteria > Bacteroidota > Lacinutrix)
Genes are placed on KEGG's reference pathway by orthology. The organism may not use every step.
Class: Metabolism > Lipid metabolism

Fatty acid biosynthesis, elongation (module M00083, complete in this genome)
Step 1: Acetyl-[acyl-carrier protein] + Malonyl-[acyl-carrier protein] => Acetoacetyl-[acp]. Acetyl-[acyl-carrier protein] + Malonyl-[acyl-carrier protein] <=> Acetoacetyl-[acp] + CO2 + Acyl-carrier protein (R04355, EC 2.3.1.179, 2.3.1.41). Catalysed by 3-oxoacyl-[acyl-carrier-protein] synthase I: CW733_13210; 3-oxoacyl-[acyl-carrier-protein] synthase II: fabF (CW733_12440).
Step 2: Acetoacetyl-[acp] <=> (3R)-3-Hydroxybutanoyl-[acyl-carrier protein]. (3R)-3-Hydroxybutanoyl-[acyl-carrier protein] + NADP+ <=> Acetoacetyl-[acp] + NADPH + H+ (R04533, EC 1.1.1.100). Catalysed by 3-oxoacyl-[acyl-carrier protein] reductase: CW733_00125, fabG (CW733_04070), CW733_05290, CW733_09585.
Step 3: (3R)-3-Hydroxybutanoyl-[acyl-carrier protein] <=> But-2-enoyl-[acyl-carrier protein]. (3R)-3-Hydroxybutanoyl-[acyl-carrier protein] <=> But-2-enoyl-[acyl-carrier protein] + H2O (R04428, EC 4.2.1.59). Catalysed by 3-hydroxyacyl-[acyl-carrier-protein] dehydratase: CW733_13205; UDP-3-O-[3-hydroxymyristoyl] N-acetylglucosamine deacetylase / 3-hydroxyacyl-[acyl-carrier-protein] dehydratase: CW733_04040.
Step 4: But-2-enoyl-[acyl-carrier protein] <=> Butyryl-[acp]. Butyryl-[acp] + NAD+ <=> But-2-enoyl-[acyl-carrier protein] + NADH + H+ (R04429, EC 1.3.1.9). Catalysed by enoyl-[acyl-carrier protein] reductase I: CW733_07125; enoyl-[acyl-carrier protein] reductase / trans-2-enoyl-CoA reductase (NAD+): CW733_03370; enoyl-[acyl-carrier protein] reductase II: CW733_08245. Alternatively: Butyryl-[acp] + NADP+ <=> But-2-enoyl-[acyl-carrier protein] + NADPH + H+ (R04430, EC 1.3.1.10, 1.3.1.104). Catalysed by enoyl-[acyl-carrier protein] reductase I: CW733_07125; enoyl-[acyl-carrier protein] reductase III: CW733_13200.
Step 5: Butyryl-[acp] + Malonyl-[acyl-carrier protein] => 3-Oxohexanoyl-[acp]. Butyryl-[acp] + Malonyl-[acyl-carrier protein] <=> 3-Oxohexanoyl-[acp] + CO2 + Acyl-carrier protein (R04952, EC 2.3.1.179, 2.3.1.41). Catalysed by 3-oxoacyl-[acyl-carrier-protein] synthase I: CW733_13210; 3-oxoacyl-[acyl-carrier-protein] synthase II: fabF.
Step 6: 3-Oxohexanoyl-[acp] <=> (3R)-3-Hydroxyhexanoyl-[acyl-carrier protein]. (3R)-3-Hydroxyhexanoyl-[acyl-carrier protein] + NADP+ <=> 3-Oxohexanoyl-[acp] + NADPH + H+ (R04953, EC 1.1.1.100). Catalysed by 3-oxoacyl-[acyl-carrier protein] reductase: CW733_00125, fabG, CW733_05290, CW733_09585.
Step 7: (3R)-3-Hydroxyhexanoyl-[acyl-carrier protein] <=> trans-Hex-2-enoyl-[acp]. (3R)-3-Hydroxyhexanoyl-[acyl-carrier protein] <=> trans-Hex-2-enoyl-[acp] + H2O (R04954, EC 4.2.1.59). Catalysed by 3-hydroxyacyl-[acyl-carrier-protein] dehydratase: CW733_13205; UDP-3-O-[3-hydroxymyristoyl] N-acetylglucosamine deacetylase / 3-hydroxyacyl-[acyl-carrier-protein] dehydratase: CW733_04040.
Step 8: trans-Hex-2-enoyl-[acp] <=> Hexanoyl-[acp]. Hexanoyl-[acp] + NAD+ <=> trans-Hex-2-enoyl-[acp] + NADH + H+ (R04955, EC 1.3.1.9). Catalysed by enoyl-[acyl-carrier protein] reductase I: CW733_07125; enoyl-[acyl-carrier protein] reductase / trans-2-enoyl-CoA reductase (NAD+): CW733_03370; enoyl-[acyl-carrier protein] reductase II: CW733_08245. Alternatively: Hexanoyl-[acp] + NADP+ <=> trans-Hex-2-enoyl-[acp] + NADPH + H+ (R04956, EC 1.3.1.10, 1.3.1.104). Catalysed by enoyl-[acyl-carrier protein] reductase I: CW733_07125; enoyl-[acyl-carrier protein] reductase III: CW733_13200.
Step 9: Hexanoyl-[acp] + Malonyl-[acyl-carrier protein] => 3-Oxooctanoyl-[acp]. Hexanoyl-[acp] + Malonyl-[acyl-carrier protein] <=> 3-Oxooctanoyl-[acp] + CO2 + Acyl-carrier protein (R04957, EC 2.3.1.179, 2.3.1.41). Catalysed by 3-oxoacyl-[acyl-carrier-protein] synthase I: CW733_13210; 3-oxoacyl-[acyl-carrier-protein] synthase II: fabF.
Step 10: 3-Oxooctanoyl-[acp] <=> (3R)-3-Hydroxyoctanoyl-[acyl-carrier protein]. (3R)-3-Hydroxyoctanoyl-[acyl-carrier protein] + NADP+ <=> 3-Oxooctanoyl-[acp] + NADPH + H+ (R04536, EC 1.1.1.100). Catalysed by 3-oxoacyl-[acyl-carrier protein] reductase: CW733_00125, fabG, CW733_05290, CW733_09585.
Step 11: (3R)-3-Hydroxyoctanoyl-[acyl-carrier protein] <=> trans-Oct-2-enoyl-[acp]. (3R)-3-Hydroxyoctanoyl-[acyl-carrier protein] <=> trans-Oct-2-enoyl-[acp] + H2O (R04537, EC 4.2.1.59). Catalysed by 3-hydroxyacyl-[acyl-carrier-protein] dehydratase: CW733_13205; UDP-3-O-[3-hydroxymyristoyl] N-acetylglucosamine deacetylase / 3-hydroxyacyl-[acyl-carrier-protein] dehydratase: CW733_04040.
Step 12: trans-Oct-2-enoyl-[acp] <=> Octanoyl-[acp]. Octanoyl-[acp] + NAD+ <=> trans-Oct-2-enoyl-[acp] + NADH + H+ (R04958, EC 1.3.1.9). Catalysed by enoyl-[acyl-carrier protein] reductase I: CW733_07125; enoyl-[acyl-carrier protein] reductase / trans-2-enoyl-CoA reductase (NAD+): CW733_03370; enoyl-[acyl-carrier protein] reductase II: CW733_08245. Alternatively: Octanoyl-[acp] + NADP+ <=> trans-Oct-2-enoyl-[acp] + NADPH + H+ (R04959, EC 1.3.1.10, 1.3.1.104). Catalysed by enoyl-[acyl-carrier protein] reductase I: CW733_07125; enoyl-[acyl-carrier protein] reductase III: CW733_13200.
Step 13: Octanoyl-[acp] + Malonyl-[acyl-carrier protein] => 3-Oxodecanoyl-[acp]. Octanoyl-[acp] + Malonyl-[acyl-carrier protein] <=> 3-Oxodecanoyl-[acp] + CO2 + Acyl-carrier protein (R04960, EC 2.3.1.179, 2.3.1.41). Catalysed by 3-oxoacyl-[acyl-carrier-protein] synthase I: CW733_13210; 3-oxoacyl-[acyl-carrier-protein] synthase II: fabF.
Step 14: 3-Oxodecanoyl-[acp] <=> (3R)-3-Hydroxydecanoyl-[acyl-carrier protein]. (3R)-3-Hydroxydecanoyl-[acyl-carrier protein] + NADP+ <=> 3-Oxodecanoyl-[acp] + NADPH (R04534, EC 1.1.1.100). Catalysed by 3-oxoacyl-[acyl-carrier protein] reductase: CW733_00125, fabG, CW733_05290, CW733_09585.
Step 15: (3R)-3-Hydroxydecanoyl-[acyl-carrier protein] <=> trans-Dec-2-enoyl-[acp]. (3R)-3-Hydroxydecanoyl-[acyl-carrier protein] <=> trans-Dec-2-enoyl-[acp] + H2O (R04535, EC 4.2.1.59). Catalysed by 3-hydroxyacyl-[acyl-carrier-protein] dehydratase: CW733_13205; UDP-3-O-[3-hydroxymyristoyl] N-acetylglucosamine deacetylase / 3-hydroxyacyl-[acyl-carrier-protein] dehydratase: CW733_04040.
Step 16: trans-Dec-2-enoyl-[acp] <=> Decanoyl-[acp]. Decanoyl-[acp] + NAD+ <=> trans-Dec-2-enoyl-[acp] + NADH + H+ (R04961, EC 1.3.1.9). Catalysed by enoyl-[acyl-carrier protein] reductase I: CW733_07125; enoyl-[acyl-carrier protein] reductase / trans-2-enoyl-CoA reductase (NAD+): CW733_03370; enoyl-[acyl-carrier protein] reductase II: CW733_08245. Alternatively: Decanoyl-[acp] + NADP+ <=> trans-Dec-2-enoyl-[acp] + NADPH + H+ (R04962, EC 1.3.1.10, 1.3.1.104). Catalysed by enoyl-[acyl-carrier protein] reductase I: CW733_07125; enoyl-[acyl-carrier protein] reductase III: CW733_13200.
Step 17: Decanoyl-[acp] + Malonyl-[acyl-carrier protein] => 3-Oxododecanoyl-[acp]. Decanoyl-[acp] + Malonyl-[acyl-carrier protein] <=> 3-Oxododecanoyl-[acp] + CO2 + Acyl-carrier protein (R04963, EC 2.3.1.179, 2.3.1.41). Catalysed by 3-oxoacyl-[acyl-carrier-protein] synthase I: CW733_13210; 3-oxoacyl-[acyl-carrier-protein] synthase II: fabF.
Step 18: 3-Oxododecanoyl-[acp] <=> (3R)-3-Hydroxydodecanoyl-[acyl-carrier protein]. (3R)-3-Hydroxydodecanoyl-[acyl-carrier protein] + NADP+ <=> 3-Oxododecanoyl-[acp] + NADPH + H+ (R04964, EC 1.1.1.100). Catalysed by 3-oxoacyl-[acyl-carrier protein] reductase: CW733_00125, fabG, CW733_05290, CW733_09585.
Step 19: (3R)-3-Hydroxydodecanoyl-[acyl-carrier protein] <=> trans-Dodec-2-enoyl-[acp]. (3R)-3-Hydroxydodecanoyl-[acyl-carrier protein] <=> trans-Dodec-2-enoyl-[acp] + H2O (R04965, EC 4.2.1.59). Catalysed by 3-hydroxyacyl-[acyl-carrier-protein] dehydratase: CW733_13205; UDP-3-O-[3-hydroxymyristoyl] N-acetylglucosamine deacetylase / 3-hydroxyacyl-[acyl-carrier-protein] dehydratase: CW733_04040.
Step 20: trans-Dodec-2-enoyl-[acp] <=> Dodecanoyl-[acyl-carrier protein]. Dodecanoyl-[acyl-carrier protein] + NAD+ <=> trans-Dodec-2-enoyl-[acp] + NADH + H+ (R04724, EC 1.3.1.9). Catalysed by enoyl-[acyl-carrier protein] reductase I: CW733_07125; enoyl-[acyl-carrier protein] reductase / trans-2-enoyl-CoA reductase (NAD+): CW733_03370; enoyl-[acyl-carrier protein] reductase II: CW733_08245. Alternatively: Dodecanoyl-[acyl-carrier protein] + NADP+ <=> trans-Dodec-2-enoyl-[acp] + NADPH + H+ (R04725, EC 1.3.1.10, 1.3.1.104). Catalysed by enoyl-[acyl-carrier protein] reductase I: CW733_07125; enoyl-[acyl-carrier protein] reductase III: CW733_13200.
Step 21: Dodecanoyl-[acyl-carrier protein] + Malonyl-[acyl-carrier protein] => 3-Oxotetradecanoyl-[acp]. Dodecanoyl-[acyl-carrier protein] + Malonyl-[acyl-carrier protein] <=> 3-Oxotetradecanoyl-[acp] + CO2 + Acyl-carrier protein (R04726, EC 2.3.1.179, 2.3.1.41). Catalysed by 3-oxoacyl-[acyl-carrier-protein] synthase I: CW733_13210; 3-oxoacyl-[acyl-carrier-protein] synthase II: fabF.
Step 22: 3-Oxotetradecanoyl-[acp] <=> (3R)-3-Hydroxytetradecanoyl-[acyl-carrier protein]. (3R)-3-Hydroxytetradecanoyl-[acyl-carrier protein] + NADP+ <=> 3-Oxotetradecanoyl-[acp] + NADPH + H+ (R04566, EC 1.1.1.100). Catalysed by 3-oxoacyl-[acyl-carrier protein] reductase: CW733_00125, fabG, CW733_05290, CW733_09585.
Step 23: (3R)-3-Hydroxytetradecanoyl-[acyl-carrier protein] <=> trans-Tetradec-2-enoyl-[acp]. (3R)-3-Hydroxytetradecanoyl-[acyl-carrier protein] <=> trans-Tetradec-2-enoyl-[acp] + H2O (R04568, EC 4.2.1.59). Catalysed by 3-hydroxyacyl-[acyl-carrier-protein] dehydratase: CW733_13205; UDP-3-O-[3-hydroxymyristoyl] N-acetylglucosamine deacetylase / 3-hydroxyacyl-[acyl-carrier-protein] dehydratase: CW733_04040.
Step 24: trans-Tetradec-2-enoyl-[acp] <=> Tetradecanoyl-[acp]. Tetradecanoyl-[acp] + NAD+ <=> trans-Tetradec-2-enoyl-[acp] + NADH + H+ (R04966, EC 1.3.1.9). Catalysed by enoyl-[acyl-carrier protein] reductase I: CW733_07125; enoyl-[acyl-carrier protein] reductase / trans-2-enoyl-CoA reductase (NAD+): CW733_03370; enoyl-[acyl-carrier protein] reductase II: CW733_08245. Alternatively: Tetradecanoyl-[acp] + NADP+ <=> trans-Tetradec-2-enoyl-[acp] + NADPH + H+ (R04967, EC 1.3.1.10, 1.3.1.104). Catalysed by enoyl-[acyl-carrier protein] reductase I: CW733_07125; enoyl-[acyl-carrier protein] reductase III: CW733_13200.
Step 25: Tetradecanoyl-[acp] + Malonyl-[acyl-carrier protein] => 3-Oxohexadecanoyl-[acp]. Tetradecanoyl-[acp] + Malonyl-[acyl-carrier protein] <=> 3-Oxohexadecanoyl-[acp] + CO2 + Acyl-carrier protein (R04968, EC 2.3.1.179, 2.3.1.41). Catalysed by 3-oxoacyl-[acyl-carrier-protein] synthase I: CW733_13210; 3-oxoacyl-[acyl-carrier-protein] synthase II: fabF.
Step 26: 3-Oxohexadecanoyl-[acp] <=> (3R)-3-Hydroxypalmitoyl-[acyl-carrier protein]. (3R)-3-Hydroxypalmitoyl-[acyl-carrier protein] + NADP+ <=> 3-Oxohexadecanoyl-[acp] + NADPH + H+ (R04543, EC 1.1.1.100). Catalysed by 3-oxoacyl-[acyl-carrier protein] reductase: CW733_00125, fabG, CW733_05290, CW733_09585.
Step 27: (3R)-3-Hydroxypalmitoyl-[acyl-carrier protein] <=> trans-Hexadec-2-enoyl-[acp]. (3R)-3-Hydroxypalmitoyl-[acyl-carrier protein] <=> trans-Hexadec-2-enoyl-[acp] + H2O (R04544, EC 4.2.1.59). Catalysed by 3-hydroxyacyl-[acyl-carrier-protein] dehydratase: CW733_13205; UDP-3-O-[3-hydroxymyristoyl] N-acetylglucosamine deacetylase / 3-hydroxyacyl-[acyl-carrier-protein] dehydratase: CW733_04040.
Step 28: trans-Hexadec-2-enoyl-[acp] <=> Hexadecanoyl-[acp]. Hexadecanoyl-[acp] + NAD+ <=> trans-Hexadec-2-enoyl-[acp] + NADH + H+ (R04969, EC 1.3.1.9). Catalysed by enoyl-[acyl-carrier protein] reductase I: CW733_07125; enoyl-[acyl-carrier protein] reductase / trans-2-enoyl-CoA reductase (NAD+): CW733_03370; enoyl-[acyl-carrier protein] reductase II: CW733_08245. Alternatively: Hexadecanoyl-[acp] + NADP+ <=> trans-Hexadec-2-enoyl-[acp] + NADPH + H+ (R04970, EC 1.3.1.10, 1.3.1.104). Catalysed by enoyl-[acyl-carrier protein] reductase I: CW733_07125; enoyl-[acyl-carrier protein] reductase III: CW733_13200.

Fatty acid biosynthesis, initiation (module M00082, complete in this genome)
Step 1: Acetyl-CoA <=> Malonyl-CoA. ATP + Acetyl-CoA + HCO3- <=> ADP + Orthophosphate + Malonyl-CoA (R00742, EC 6.4.1.2). Catalysed by acetyl-CoA carboxylase, biotin carboxylase subunit: accC (CW733_13165); acetyl-CoA carboxylase carboxyl transferase subunit alpha: CW733_07540; acetyl-CoA carboxylase carboxyl transferase subunit beta: accD (CW733_09790); acetyl-CoA carboxylase biotin carboxyl carrier protein: CW733_13160.
Step 2: Malonyl-CoA => Malonyl-[acyl-carrier protein]. Malonyl-CoA + Acyl-carrier protein <=> CoA + Malonyl-[acyl-carrier protein] (R01626, EC 2.3.1.39). Catalysed by [acyl-carrier-protein] S-malonyltransferase: fabD (CW733_14930).
Step 3: From the substrate of step 1: Acetyl-CoA => Acetyl-[acyl-carrier protein]. Reaction R01624. No gene is listed for this step.
Step 4: Acetyl-[acyl-carrier protein] + Malonyl-[acyl-carrier protein] => Acetoacetyl-[acp]. Reaction R04355 (CW733_13210, fabF), as in step 1 of module M00083.
  Alternative to steps 3-4: Acetyl-CoA + Malonyl-[acyl-carrier protein] => Acetoacetyl-[acp]. Acetyl-CoA + Malonyl-[acyl-carrier protein] <=> Acetoacetyl-[acp] + CoA + CO2 (R10707, EC 2.3.1.180). Catalysed by 3-oxoacyl-[acyl-carrier-protein] synthase III: CW733_08625, CW733_13155, CW733_15145.

Further reactions
  Hexadecanoic acid => Palmitoyl-CoA. ATP + Hexadecanoic acid + CoA <=> AMP + Palmitoyl-CoA + Diphosphate (R01280, EC 6.2.1.3). Catalysed by long-chain-fatty-acid---CoA ligase: CW733_02035.
  Acyl-[acyl-carrier protein] + Malonyl-[acyl-carrier protein] => 3-Oxoacyl-[acyl-carrier protein]. Acyl-[acyl-carrier protein] + Malonyl-[acyl-carrier protein] <=> 3-Oxoacyl-[acyl-carrier protein] + CO2 + Acyl-carrier protein (R02768, EC 2.3.1.179, 2.3.1.41). Catalysed by 3-oxoacyl-[acyl-carrier-protein] synthase I: CW733_13210; 3-oxoacyl-[acyl-carrier-protein] synthase II: fabF.
  3-Oxoacyl-[acyl-carrier protein] <=> (3R)-3-Hydroxyacyl-[acyl-carrier protein]. (3R)-3-Hydroxyacyl-[acyl-carrier protein] + NADP+ <=> 3-Oxoacyl-[acyl-carrier protein] + NADPH + H+ (R02767, EC 1.1.1.100). Catalysed by 3-oxoacyl-[acyl-carrier protein] reductase: CW733_00125, fabG, CW733_05290, CW733_09585.
  (3R)-3-Hydroxyacyl-[acyl-carrier protein] <=> trans-2,3-Dehydroacyl-[acyl-carrier protein]. (3R)-3-Hydroxyacyl-[acyl-carrier protein] <=> trans-2,3-Dehydroacyl-[acyl-carrier protein] + H2O (R10208, EC 4.2.1.59). Catalysed by 3-hydroxyacyl-[acyl-carrier-protein] dehydratase: CW733_13205; UDP-3-O-[3-hydroxymyristoyl] N-acetylglucosamine deacetylase / 3-hydroxyacyl-[acyl-carrier-protein] dehydratase: CW733_04040.
  trans-2,3-Dehydroacyl-[acyl-carrier protein] <=> Acyl-[acyl-carrier protein]. Acyl-[acyl-carrier protein] + NAD+ <=> trans-2,3-Dehydroacyl-[acyl-carrier protein] + NADH + H+ (R01403, EC 1.3.1.9). Catalysed by enoyl-[acyl-carrier protein] reductase I: CW733_07125; enoyl-[acyl-carrier protein] reductase / trans-2-enoyl-CoA reductase (NAD+): CW733_03370; enoyl-[acyl-carrier protein] reductase II: CW733_08245.
  trans-2,3-Dehydroacyl-[acyl-carrier protein] <=> Acyl-[acyl-carrier protein]. Acyl-[acyl-carrier protein] + NADP+ <=> trans-2,3-Dehydroacyl-[acyl-carrier protein] + NADPH + H+ (R01404, EC 1.3.1.10, 1.3.1.104). Catalysed by enoyl-[acyl-carrier protein] reductase I: CW733_07125; enoyl-[acyl-carrier protein] reductase III: CW733_13200.
  Hexadecanoyl-[acp] + Malonyl-[acyl-carrier protein] => 3-Oxostearoyl-[acp]. Hexadecanoyl-[acp] + Malonyl-[acyl-carrier protein] <=> 3-Oxostearoyl-[acp] + Acyl-carrier protein + CO2 (R07762, EC 2.3.1.179, 2.3.1.41). Catalysed by 3-oxoacyl-[acyl-carrier-protein] synthase I: CW733_13210; 3-oxoacyl-[acyl-carrier-protein] synthase II: fabF.
  3-Oxostearoyl-[acp] <=> (3R)-3-Hydroxyoctadecanoyl-[acyl-carrier protein]. 3-Oxostearoyl-[acp] + NADPH + H+ <=> (3R)-3-Hydroxyoctadecanoyl-[acyl-carrier protein] + NADP+ (R07763, EC 1.1.1.100). Catalysed by 3-oxoacyl-[acyl-carrier protein] reductase: CW733_00125, fabG, CW733_05290, CW733_09585.
  (3R)-3-Hydroxyoctadecanoyl-[acyl-carrier protein] <=> (2E)-Octadecenoyl-[acp]. (3R)-3-Hydroxyoctadecanoyl-[acyl-carrier protein] <=> (2E)-Octadecenoyl-[acp] + H2O (R07764, EC 2.3.1.-, 4.2.1.-). Catalysed by 3-hydroxyacyl-[acyl-carrier-protein] dehydratase: CW733_13205.
  (2E)-Octadecenoyl-[acp] <=> Octadecanoyl-[acyl-carrier protein]. (2E)-Octadecenoyl-[acp] + NADH + H+ <=> Octadecanoyl-[acyl-carrier protein] + NAD+ (R07765, EC 1.3.1.9). Catalysed by enoyl-[acyl-carrier protein] reductase I: CW733_07125; enoyl-[acyl-carrier protein] reductase II: CW733_08245.
  Octadecanoyl-[acyl-carrier protein] => Oleoyl-[acyl-carrier protein]. Octadecanoyl-[acyl-carrier protein] + 2 Reduced ferredoxin + Oxygen + 2 H+ <=> Oleoyl-[acyl-carrier protein] + 2 Oxidized ferredoxin + 2 H2O (R03370, EC 1.14.19.2). Catalysed by acyl-[acyl-carrier protein] desaturase: CW733_12020.
  Hexadecanoyl-[acp] => Hexadecenoyl-[acyl-carrier protein]. Hexadecanoyl-[acp] + 2 Reduced ferredoxin + Oxygen + 2 H+ <=> Hexadecenoyl-[acyl-carrier protein] + 2 Oxidized ferredoxin + 2 H2O (R08161, EC 1.14.19.2). Catalysed by acyl-[acyl-carrier protein] desaturase: CW733_12020.
  Long-chain fatty acid => Long-chain acyl-CoA. ATP + Long-chain fatty acid + CoA <=> AMP + Diphosphate + Long-chain acyl-CoA (R00390, EC 6.2.1.3). Catalysed by long-chain-fatty-acid---CoA ligase: CW733_02035.

Other genes on the map
  CW733_12435: acyl carrier protein [K02078]
  CW733_13215: acyl carrier protein [K02078]

Modules complete in this genome
  beta-Oxidation, acyl-CoA synthesis (M00086)
  Fatty acid biosynthesis, initiation (M00082)
  Fatty acid biosynthesis, elongation (M00083)
